# D-3-phosphoglycerate dehydrogenase (C-terminal-binding protein, CtBP, UniProt Q9VG02)

Organism: Drosophila melanogaster

## Function
Corepressor targeting diverse transcription regulators. Hairy-interacting protein required for embryonic segmentation and hairy-mediated transcriptional repression.

## Reactions catalysed
3-Phosphoglyceric acid + NAD <=> Phosphohydroxypyruvic acid + NADH